Srebf2
Organism: Rattus norvegicus (translated from human by orthology)
Identifier: Q3T1I5
Protein name: Sterol regulatory element-binding protein 2

Regulation collected from pathway and interaction resources:
1. Phosphorylation at Ser424 by Mapk3 [SIGNOR; PMID 14988395]; Mapk1 [SIGNOR; PMID 14988395]
2. Phosphorylation at Ser447 by Mapk3 [SIGNOR; PMID 14988395]; Mapk1 [SIGNOR; PMID 14988395]